One subsystem of EMBL GEMs Lactobacillus hominis DSM 23910 CRBIP 24 179 type strain CRBIP 24 179, a genome-scale metabolic model of Lactobacillus hominis DSM 23910 CRBIP 24 179 type strain CRBIP 24 179: 4 reactions and 4 genes.
The model file names no subsystems; reactions are grouped by the subsystem or pathway that their identifiers have in BiGG, VMH, KEGG or MetaCyc, so a group may be only a fragment of its pathway.

- AMP + Inorganic triphosphate <-> ADP + Diphosphate in the cytosol. Adenylate kinase (Inorganic triphosphate) (EC 2.7.4.3), encoded by BN55_RS01745.
- CMP + H+ + H2O -> Ammonium + UMP in the cytosol. CMP deaminase (EC 3.5.4.12), encoded by BN55_RS02215.
- ATP + Ammonium + UTP -> ADP + CTP + 2 H+ + Phosphate in the cytosol. CTP synthase  NH3 (EC 6.3.4.2), encoded by BN55_RS02140.
- H+ + H2O + 5-Methylcytosine <-> Ammonium + Thymine in the cytosol. 5-Methylcytosine aminohydrolase (EC 3.5.4.1), encoded by tadA.

Genes: BN55_RS01745, BN55_RS02215, BN55_RS02140, tadA

Subsystem: Nucleotide Metabolism